Pyruvate metabolism in Dehalobacter sp. DCA
Subsystem of Path2Models BMID000000142248, a genome-scale metabolic model of Dehalobacter sp. DCA. It holds 23 reactions and 33 genes.
The model assigns no subsystems; reactions are grouped by the KEGG pathway of their KEGG reaction, so a group may be only a fragment of its pathway. Arrows are two-way because the pipeline did not curate directions.

1. (S)-malate hydro-lyase (fumarate-forming), EC 4.2.1.2
   H2O + fumarate(2-) <=> (S)-malate  (intracellular)
   Genes: DHBDCA_p2640 or DHBDCA_p2641

2. (S)-malate:NAD+ oxidoreductase (decarboxylating), EC 1.1.1.38, 1.1.1.39, 1.1.1.40, 4.1.1.3
   NAD(+) + (S)-malate <=> NADH(2-) + CO(2) + pyruvate  (intracellular)
   Genes: DHBDCA_p335

3. pyruvate:thiamin diphosphate acetaldehydetransferase (decarboxylating), EC 1.2.4.1, 2.2.1.6, 4.1.1.1
   H(+) + H(+) + pyruvate + Thiamine diphosphate <=> CO(2) + 2-Hydroxyethyl-ThPP  (intracellular)
   Genes: DHBDCA_p1556 or DHBDCA_p845 or DHBDCA_p846 or DHBDCA_p905 or DHBDCA_p906 or DHBDCA_p152

4. R03270, EC 1.2.4.1
   H(+) + [Dihydrolipoyllysine-residue acetyltransferase] S-acetyldihydrolipoyllysine + Thiamine diphosphate <=> 2-Hydroxyethyl-ThPP + Enzyme N6-(lipoyl)lysine  (intracellular)
   Genes: DHBDCA_p152

5. enzyme N6-(dihydrolipoyl)lysine:NAD+ oxidoreductase, EC 1.8.1.4
   H(+) + NADH(2-) + Enzyme N6-(lipoyl)lysine <=> dihydrolipoylprotein + NAD(+)  (intracellular)
   Genes: DHBDCA_p152 or DHBDCA_p921 or DHBDCA_p922 or DHBDCA_p923 or DHBDCA_p924

6. acetyl-CoA:enzyme N6-(dihydrolipoyl)lysine S-acetyltransferase, EC 2.3.1.12
   dihydrolipoylprotein + acetyl-CoA(4-) <=> CoA + [Dihydrolipoyllysine-residue acetyltransferase] S-acetyldihydrolipoyllysine  (intracellular)
   Genes: DHBDCA_p152

7. pyruvate:ferredoxin 2-oxidoreductase (CoA-acetylating), EC 1.2.7.-, 1.2.7.1
   H(+) + CO(2) + reduced ferredoxin + acetyl-CoA(4-) <=> CoA + oxidized ferredoxin + pyruvate  (intracellular)
   Genes: DHBDCA_p152 or DHBDCA_p2273 or DHBDCA_p207 or DHBDCA_p2730

8. ATP:pyruvate 2-O-phosphotransferase, EC 2.7.1.40
   pyruvate + ATP <=> H(+) + ADP + phosphoenolpyruvate  (intracellular)
   Genes: DHBDCA_p595 or DHBDCA_p280

9. ATP:pyruvate,phosphate phosphotransferase, EC 2.7.9.1
   pyruvate + ATP + phosphate <=> H(+) + diphosphate(3-) + AMP + phosphoenolpyruvate  (intracellular)
   Genes: DHBDCA_p2532

10. NTP:pyruvate O2-phosphotransferase, EC 2.7.1.40
   pyruvate + ribonucleoside triphosphate <=> ribonucleoside diphosphate + phosphoenolpyruvate  (intracellular)
   Genes: DHBDCA_p595

11. ATP:pyruvate,water phosphotransferase, EC 2.7.9.2
   H2O + pyruvate + ATP <=> 2 H(+) + AMP + phosphoenolpyruvate + phosphate  (intracellular)
   Genes: DHBDCA_p595

12. ATP:acetate adenylyltransferase, EC 6.2.1.1
   H(+) + acetate + ATP <=> diphosphate(3-) + acetyl AMP  (intracellular)
   Genes: DHBDCA_p375 or DHBDCA_p673 or DHBDCA_p919

13. acetyl adenylate:CoA acetyltransferase, EC 6.2.1.1
   H(+) + AMP + acetyl-CoA(4-) <=> CoA + acetyl AMP  (intracellular)
   Genes: DHBDCA_p375 or DHBDCA_p673 or DHBDCA_p919

14. diphosphate:acetate phosphotransferase, EC 2.7.2.12
   acetyl phosphate(2-) + phosphate <=> diphosphate(3-) + acetate  (intracellular)
   Genes: DHBDCA_p2152

15. ATP:acetate phosphotransferase, EC 2.7.2.1, 2.7.2.15
   acetyl phosphate(2-) + ADP <=> acetate + ATP  (intracellular)
   Genes: DHBDCA_p2152

16. Acetate:CoA ligase (ADP-forming), EC 6.2.1.13
   CoA + acetate + ATP <=> acetyl-CoA(4-) + ADP + phosphate  (intracellular)
   Genes: DHBDCA_p375 or DHBDCA_p673 or DHBDCA_p919

17. acetyl-CoA:3-methyl-2-oxobutanoate C-acetyltransferase (thioester-hydrolysing, carboxymethyl-forming), EC 2.3.3.13, 4.1.3.12
   H2O + acetyl-CoA(4-) + 3-methyl-2-oxobutanoate <=> H(+) + CoA + (2S)-2-isopropylmalate(2-)  (intracellular)
   Genes: DHBDCA_p1729 or DHBDCA_p2608 or DHBDCA_p903

18. acetyl-CoA:2-oxoglutarate C-acetyltransferase (thioester-hydrolysing, carboxymethyl forming), EC 2.3.3.14, 4.1.3.21
   H2O + 2-oxoglutarate + acetyl-CoA(4-) <=> H(+) + (2R)-homocitrate + CoA  (intracellular)
   Genes: DHBDCA_p1403

19. acetyl-CoA:phosphate acetyltransferase, EC 2.3.1.8
   CoA + acetyl phosphate(2-) <=> acetyl-CoA(4-) + phosphate  (intracellular)
   Genes: DHBDCA_p1458

20. Acetyl-CoA:formate C-acetyltransferase, EC 1.97.1.4, 2.3.1.54
   CoA + pyruvate <=> acetyl-CoA(4-) + formate  (intracellular)
   Genes: DHBDCA_p2273 or DHBDCA_p152

21. Acetyl-CoA:carbon-dioxide ligase (ADP-forming), EC 6.4.1.2
   H(+) + malonyl-CoA(5-) + ADP + phosphate <=> acetyl-CoA(4-) + ATP + bicarbonate  (intracellular)
   Genes: DHBDCA_p2705 or DHBDCA_p2706 or DHBDCA_p2707 or DHBDCA_p2709

22. Pyruvate:carbon-dioxide ligase (ADP-forming), EC 6.4.1.1
   pyruvate + ATP + bicarbonate <=> H(+) + oxaloacetate + ADP + phosphate  (intracellular)
   Genes: DHBDCA_p2302

23. oxaloacetate carboxy-lyase (pyruvate-forming), EC 1.1.1.38, 1.1.1.40, 4.1.1.-, 4.1.1.3
   H(+) + oxaloacetate <=> CO(2) + pyruvate  (intracellular)
   Genes: DHBDCA_p2302

Genes: DHBDCA_p595, DHBDCA_p280, DHBDCA_p152, DHBDCA_p921, DHBDCA_p922, DHBDCA_p923, DHBDCA_p924, DHBDCA_p2640, DHBDCA_p2641, DHBDCA_p2302, DHBDCA_p1729, DHBDCA_p2608, DHBDCA_p903, DHBDCA_p1403, DHBDCA_p1458, DHBDCA_p2152, DHBDCA_p2532, DHBDCA_p335, DHBDCA_p2273, DHBDCA_p375, DHBDCA_p673, DHBDCA_p919, DHBDCA_p2705, DHBDCA_p2706, DHBDCA_p2707, DHBDCA_p2709, DHBDCA_p1556, DHBDCA_p845, DHBDCA_p846, DHBDCA_p905, DHBDCA_p906, DHBDCA_p207, DHBDCA_p2730